Organism: Zostera marina
Source: MapMan bin assignment (PLAZA 5.0)

Uroporphyrinogen III methyltransferase (5):
Zosma02g10520, Zosma02g13600, Zosma05g13370, Zosma06g06200, Zosma06g12390

Sirohydrochlorin ferrochelatase (1):
Zosma06g25250

MapMan bin: Coenzyme metabolism > tetrapyrrol biosynthesis > siroheme biosynthesis
Identifier: 7.12.3
Parent bin: Coenzyme metabolism > tetrapyrrol biosynthesis
Child terms with annotated genes: Coenzyme metabolism > tetrapyrrol biosynthesis > siroheme biosynthesis > uroporphyrinogen III methyltransferase (5); Coenzyme metabolism > tetrapyrrol biosynthesis > siroheme biosynthesis > sirohydrochlorin ferrochelatase (1)
